Protoporphyrin-IX biosynthesis in Microbulbifer rhizosphaerae

Class: Porphyrin-containing compound metabolism. Proteins placed by automatic annotation (unreviewed entries).

Sub-pathway: 5-aminolevulinate from L-glutamyl-tRNA(Glu)
Step 1 of 2: glutamyl-tRNA reductase (EC 1.2.1.70). Genes: hemA (FHS09_000136, A0A7W4Z8N6)
  (S)-4-amino-5-oxopentanoate + tRNA(Glu) + NADP(+) = L-glutamyl-tRNA(Glu) + NADPH + H(+) [RHEA:12344]
Step 2 of 2: glutamate-1-semialdehyde 2,1-aminomutase (EC 5.4.3.8). Genes: hemL (FHS09_003002, A0A7W4Z9Y1)
  (S)-4-amino-5-oxopentanoate = 5-aminolevulinate [RHEA:14265]

Sub-pathway: coproporphyrinogen-III from 5-aminolevulinate
Step 1 of 4: porphobilinogen synthase (EC 4.2.1.24). Genes: FHS09_003005 (A0A7W4WDD4)
  2 5-aminolevulinate = porphobilinogen + 2 H2O + H(+) [RHEA:24064]
Step 2 of 4: hydroxymethylbilane synthase (EC 2.5.1.61). Genes: hemC (FHS09_001842, A0A7W4WC68)
  4 porphobilinogen + H2O = hydroxymethylbilane + 4 NH4(+) [RHEA:13185]
Step 3 of 4: uroporphyrinogen-III synthase (EC 4.2.1.75). Genes: FHS09_001843 (A0A7W4WC63)
  hydroxymethylbilane = uroporphyrinogen III + H2O [RHEA:18965]
Step 4 of 4: uroporphyrinogen decarboxylase (EC 4.1.1.37). Genes: hemE (FHS09_001821, A0A7W4WB25)
  uroporphyrinogen III + 4 H(+) = coproporphyrinogen III + 4 CO2 [RHEA:19865]

Sub-pathway: protoporphyrinogen-IX from coproporphyrinogen-III (AdoMet route)
Step 1 of 1: coproporphyrinogen dehydrogenase (EC 1.3.98.3). Genes: FHS09_000936 (A0A7W4W9F6)
  coproporphyrinogen III + 2 S-adenosyl-L-methionine = protoporphyrinogen IX + 2 5'-deoxyadenosine + 2 L-methionine + 2 CO2 [RHEA:15425]

Sub-pathway: protoporphyrinogen-IX from coproporphyrinogen-III (O2 route)
Step 1 of 1: coproporphyrinogen oxidase (EC 1.3.3.3). Genes: hemF (FHS09_002333, A0A7W4ZAP3)
  coproporphyrinogen III + O2 + 2 H(+) = protoporphyrinogen IX + 2 CO2 + 2 H2O [RHEA:18257]

Sub-pathway: protoporphyrin-IX from protoporphyrinogen-IX
Step 1 of 1. Genes: FHS09_003000 (A0A7W4ZBC7)
  protoporphyrinogen IX + 3 A = protoporphyrin IX + 3 AH2 [RHEA:62000]
